Organism: Solanum tuberosum
Source: MapMan bin assignment (Mercator4 v7, UniTato)

Genes assigned to this bin (3):
- Soltu.DM.09G006580
- Soltu.DM.10G021200
- Soltu.DM.10G023780

MapMan bin: Protein biosynthesis > ribosome biogenesis > large ribosomal subunit (LSU) > LSU proteome > component *(uL4)
Identifier: 17.1.2.1.4
Parent bin: Protein biosynthesis > ribosome biogenesis > large ribosomal subunit (LSU) > LSU proteome
